A KEGG organism pathway
Organism: Orientia tsutsugamushi Boryong (Prokaryotes > Bacteria > Alphaproteobacteria > Orientia)
Genes are placed on KEGG's reference pathway by orthology. The organism may not use every step.

Genes:
  16S_rRNA: 16S_rRNA [K01977]
  23S_rRNA: 23S_rRNA [K01980]
  5S_rRNA: 5S_rRNA [K01985]
  rpsA (OTBS_1785): 30S ribosomal protein S1 [K02945]
  rpsB (OTBS_1138): 30S ribosomal protein S2 [K02967]
  rpsC (OTBS_0370): 30S ribosomal protein S3 [K02982]
  rpsD (OTBS_0492): 30S ribosomal protein S4 [K02986]
  rpsE (OTBS_0359): 30S ribosomal protein S5 [K02988]
  rpsF (OTBS_0550): 30S ribosomal protein S6 [K02990]
  rpsG (OTBS_1783): 30S ribosomal protein S7 [K02992]
  rpsH (OTBS_0362): 30S ribosomal protein S8 [K02994]
  rpsI (OTBS_1645): 30S ribosomal protein S9 [K02996]
  rpsJ (OTBS_0377): 30S ribosomal protein S10 [K02946]
  rpsK (OTBS_0354): 30S ribosomal protein S11 [K02948]
  rpsL (OTBS_1782): 30S ribosomal protein S12 [K02950]
  rpsM (OTBS_0355): 30S ribosomal protein S13 [K02952]
  rpsN (OTBS_0363): 30S ribosomal protein S14 [K02954]
  rpsO (OTBS_0163): 30S ribosomal protein S15 [K02956]
  rpsP (OTBS_0564): 30S ribosomal protein S16 [K02959]
  rpsQ (OTBS_0367): 30S ribosomal protein S17 [K02961]
  rpsR (OTBS_0549): 30S ribosomal protein S18 [K02963]
  rpsS (OTBS_0372): 30S ribosomal protein S19 [K02965]
  rpsT (OTBS_0351): ribosomal protein S20 [K02968]
  rpsU (OTBS_0156): 30S ribosomal protein S21 [K02970]
  rplA (OTBS_0211): 50S ribosomal protein L1 [K02863]
  rplB (OTBS_0373): 50S ribosomal protein L2 [K02886]
  rplC (OTBS_0376): 50S ribosomal protein L3 [K02906]
  rplD (OTBS_0375): 50S ribosomal protein L4 [K02926]
  rplE (OTBS_0364): 50S ribosomal protein L5 [K02931]
  rplF (OTBS_0361): 50S ribosomal protein L6 [K02933]
  rplI (OTBS_0548): 50S ribosomal protein L9 [K02939]
  rplJ (OTBS_0210): 50S ribosomal protein L10 [K02864]
  rplK (OTBS_0212): 50S ribosomal protein L11 [K02867]
  rplL (OTBS_0209): 50S ribosomal protein L7/L12 [K02935]
  rplM (OTBS_1644): 50S ribosomal protein L13 [K02871]
  rplN (OTBS_0366): 50S ribosomal protein L14 [K02874]
  rplO (OTBS_0358): 50S ribosomal protein L15 [K02876]
  rplP (OTBS_0369): 50S ribosomal protein L16 [K02878]
  rplQ (OTBS_0352): 50S ribosomal protein L17 [K02879]
  rplR (OTBS_0360): 50S ribosomal protein L18 [K02881]
  rplS (OTBS_0396): 50S ribosomal protein L19 [K02884]
  rplT (OTBS_0558): 50S ribosomal protein L20 [K02887]
  rplU (OTBS_1918): 50S ribosomal protein L21 [K02888]
  rplV (OTBS_0371): 50S ribosomal protein L22 [K02890]
  rplW (OTBS_0374): 50S ribosomal protein L23 [K02892]
  rplX (OTBS_0365): 50S ribosomal protein L24 [K02895]
  rplY (OTBS_1802): 50S ribosomal protein L25 [K02897]
  rpmA (OTBS_1919): 50S ribosomal protein L27 [K02899]
  rpmB (OTBS_0202): 50S ribosomal protein L28 [K02902]
  rpmC (OTBS_0368): 50S ribosomal protein L29 [K02904]
  rpmE (OTBS_0201): 50S ribosomal protein L31 [K02909]
  rpmF (OTBS_0451): 50S ribosomal protein L32 [K02911]
  rpmG (OTBS_0565): 50S ribosomal protein L33 [K02913]
  rpmH (OTBS_0257): 50S ribosomal protein L34 [K02914]
  rpmI (OTBS_0557): 50S ribosomal protein L35 [K02916]
  rpmJ (OTBS_0427): 50S ribosomal protein L36 [K02919]

The pathway described above: Ribosome - Orientia tsutsugamushi Boryong
KEGG pathway ots03010
Class: Genetic Information Processing > Translation
